Pathway: Butanoate metabolism - Candidatus Vallotiella adelgis
KEGG pathway vcv00650
Organism: Candidatus Vallotiella adelgis (Prokaryotes > Bacteria > Betaproteobacteria > Vallotiella)
Derived from the reference map by orthology, which does not show that the pathway is active here.
Class: Metabolism > Carbohydrate metabolism

Reactions:
* Succinate <=> Fumarate. Quinone + Succinate <=> Hydroquinone + Fumarate (R02164, EC 1.3.5.1). Catalysed by succinate dehydrogenase flavoprotein subunit: sdhA (GJV44_00634); succinate dehydrogenase iron-sulfur subunit: sdhB (GJV44_00633); succinate dehydrogenase cytochrome b subunit: sdhC (GJV44_00636); succinate dehydrogenase membrane anchor subunit: sdhD (GJV44_00635).
* Pyruvate => (S)-2-Acetolactate. (S)-2-Acetolactate + CO2 <=> 2 Pyruvate (R00226, EC 2.2.1.6). Catalysed by acetolactate synthase I/II/III large subunit: ilvI (GJV44_00670); acetolactate synthase I/III small subunit: ilvH (GJV44_00669).
